SR3L targets
Solanum lycopersicum, PlantRegMap

Transcription factor gene: Solyc12g099340.1
Product: calmodulin-binding transcription factor SR3L
Method: promoter scan with the factor's binding motif, no further support

Genes with the motif in their promoter (481):
Solyc10g081290.1, Solyc00g065620.1, Solyc12g006180.1, Solyc03g063880.2, Solyc11g027730.1, Solyc00g027660.1, Solyc01g099940.2, Solyc12g055690.1, Solyc06g011500.1, Solyc03g116170.2, Solyc03g058370.1, Solyc05g013490.2, Solyc00g011160.1, Solyc06g074890.1, Solyc01g020530.1, Solyc09g089630.2, Solyc04g007500.1, Solyc11g045230.1, Solyc04g014260.1, Solyc04g016550.2, Solyc09g072510.1, Solyc00g010530.1, Solyc09g064710.1, Solyc09g065170.1, Solyc03g111710.2,
Solyc08g029200.2, Solyc09g064880.1, Solyc00g015610.1, Solyc03g071540.1, Solyc01g105010.2, Solyc02g080530.2, Solyc00g134830.1, Solyc09g057960.1, Solyc06g009140.2, Solyc00g130190.1, Solyc06g053680.1, Solyc09g010870.2, Solyc00g127660.2, Solyc04g074490.2, Solyc11g030490.1, Solyc02g089790.2, Solyc05g014620.1, Solyc08g044340.1, Solyc01g104490.2, Solyc12g026420.1, Solyc09g042790.1, Solyc03g115650.2, Solyc02g071840.1, Solyc08g008470.1, Solyc00g126430.1,
Solyc07g056140.2, Solyc01g009440.1, Solyc11g027700.1, Solyc11g027710.1, Solyc03g120930.1, Solyc00g011140.1, Solyc03g007720.2, Solyc01g060030.2, Solyc03g095540.1, Solyc03g083430.2, Solyc00g006470.1, Solyc00g121230.1, SEU4, Solyc11g008940.1, Solyc11g028250.1, Solyc04g005560.2, Solyc09g072960.1, Solyc05g025580.1, Solyc02g080380.2, Solyc01g007210.2, Solyc06g024340.1, Solyc04g074460.1, Solyc12g027570.1, Solyc08g048110.1, Solyc04g080950.2,
Solyc01g011190.1, Solyc02g071850.1, Solyc06g069830.1, Solyc01g008040.1, Solyc08g016790.1, Solyc12g040830.1, Solyc05g024130.1, Solyc06g024290.1, Solyc03g118580.2, Solyc12g041920.1, Solyc03g098770.1, Solyc00g019620.1, Solyc12g049650.1, Solyc04g049960.2, Solyc02g088540.2, Solyc07g008580.1, Solyc03g093810.1, Solyc10g081460.1, Solyc07g006070.1, Solyc07g044750.2, Solyc07g026910.1, Solyc10g006890.2, Solyc05g023930.1, Solyc01g079670.2, Solyc00g028530.1,
Solyc02g091390.2, MIOX, Solyc01g087600.2, Solyc09g038190.1, Solyc09g011880.2, Solyc03g044070.1, Solyc05g025540.1, Solyc05g050970.2, Solyc11g027770.1, Solyc09g075770.1, Solyc04g071150.2, Solyc05g052080.1, Solyc01g005630.1, Solyc01g098280.2, Solyc05g041370.1, Solyc12g098860.1, Solyc11g051190.1, Solyc05g052180.2, Solyc01g091850.2, Solyc07g017830.1, Solyc05g011820.1, Solyc00g008920.1, ABCB11, Solyc01g110560.2, Solyc07g008930.1,
Solyc08g006490.1, Solyc04g076670.2, Solyc02g014160.1, Solyc09g082770.2, Solyc01g018090.1, Solyc09g012010.1, Solyc09g074650.2, Solyc07g065830.1, Solyc11g065530.1, Solyc03g116870.2, Solyc01g101130.2, Solyc10g079290.1, Solyc06g083220.2, Solyc02g077830.1, Solyc01g088100.2, Solyc10g008660.1, Solyc00g030210.1, Solyc06g025420.1, Solyc02g092160.2, Solyc05g018320.2, Solyc00g022920.1, Solyc01g006020.2, Solyc07g041680.1, Solyc12g055720.1, Solyc04g007290.2,
Solyc02g062470.1, Solyc00g080550.1, Solyc01g028980.1, Solyc04g011400.2, Solyc05g017800.1, Solyc01g057120.1, Solyc09g074960.1, Solyc12g062940.1, Solyc06g043280.1, Solyc07g017790.1, Solyc08g043160.1, Solyc03g007920.2, Solyc04g076660.2, Solyc00g017760.1, Solyc10g084600.1, Solyc01g102370.2, Solyc07g019640.1, Solyc02g083750.1, Solyc02g064620.2, Solyc01g058600.1, Solyc03g114400.2, Solyc08g080680.2, Solyc07g042940.1, Solyc11g020120.1, Solyc09g090880.1,
Solyc07g040720.2, Solyc01g101090.2, Solyc06g068240.2, Solyc09g031640.1, IAA2, Solyc11g069620.1, Solyc02g070340.2, Solyc03g019850.2, Solyc04g080420.2, Solyc06g059900.2, Solyc04g053080.2, Solyc06g082160.2, Solyc08g007910.2, Solyc12g036210.1, Solyc00g013320.1, Solyc03g058860.2, Solyc01g008010.2, Solyc05g056460.2, Solyc03g083950.1, Solyc12g096700.1, Solyc05g013360.2, Solyc00g017750.1, Solyc03g118090.2, Solyc08g077360.2, Solyc04g008580.2,
Solyc08g065850.1, Solyc12g015840.1, Solyc01g081160.2, Solyc09g007630.2, Solyc12g036110.1, Solyc11g065930.1, Solyc01g111880.2, Solyc01g087620.2, Solyc01g017590.1, Solyc05g016490.1, Solyc10g074520.1, Solyc12g077350.1, Solyc05g018270.1, Solyc12g094700.1, Solyc06g036170.1, Solyc06g073960.2, Solyc00g033870.1, Solyc00g028560.1, Solyc07g009100.2, Solyc03g071770.1, Solyc04g056580.2, Solyc04g024380.1, Solyc10g051340.1, Solyc08g006660.1, Solyc02g031690.1,
Solyc03g044230.1, Solyc09g009670.2, Solyc03g113350.2, ER5, Solyc09g014840.1, Solyc00g028540.1, Solyc00g031710.1, Solyc10g036600.1, Solyc03g007030.2, Solyc01g094680.2, Solyc05g026090.1, AGP-S2, Solyc08g076690.1, Solyc12g040380.1, Solyc04g008360.2, Solyc01g097110.1, Solyc00g031700.1, Solyc10g054920.1, Solyc06g051430.2, Solyc02g084190.1, Solyc04g055060.1, Solyc03g044840.1, Solyc01g088590.2, Solyc03g007710.2, Solyc06g073380.2,
Solyc10g079350.1, Solyc07g008250.2, Solyc03g093920.1, Solyc12g089290.1, Solyc12g005860.1, Solyc00g028110.1, Solyc00g028120.1, Solyc03g117850.2, Solyc00g125260.1, Solyc06g072230.1, Solyc08g066350.1, Solyc00g005880.1, Solyc11g066120.1, Solyc04g010150.1, Solyc04g074830.1, Solyc02g085320.1, Solyc10g037920.1, Solyc11g013000.1, Solyc02g067120.2, Solyc04g011900.2, Solyc04g007120.2, Solyc06g051780.2, Solyc02g005540.1, Solyc12g011400.1, Solyc05g032660.2,
Solyc08g006120.2, Solyc07g008150.2, Solyc06g075140.2, Solyc03g043980.1, Solyc10g074360.1, Solyc11g050890.1, Solyc07g054560.1, Solyc03g058430.1, Solyc00g031020.1, Solyc05g053070.2, Solyc05g015590.1, Solyc11g030500.1, Solyc01g081450.2, Solyc05g009700.2, Solyc09g031720.1, Solyc02g083710.2, LUG3, Solyc00g126420.1, Solyc05g041130.1, Solyc01g094240.2, Solyc00g033880.1, Solyc06g075930.1, Solyc01g011170.1, Solyc03g005050.2, Solyc05g053540.2,
Solyc06g065600.1, Solyc04g007840.2, Solyc11g013230.1, Solyc04g064510.2, Solyc05g005460.2, Solyc10g024440.1, Solyc06g060370.2, Solyc09g009960.2, Solyc02g064640.2, Solyc02g078280.2, Solyc06g075820.1, Solyc01g010770.2, Solyc09g090130.2, Solyc10g018230.1, Solyc05g052790.2, Solyc09g011190.1, Solyc03g098370.1, Solyc01g087150.2, Solyc00g006650.1, Solyc12g098160.1, Solyc12g009380.1, Solyc00g088200.1, Solyc11g068870.1, Solyc07g009090.2, Solyc08g016380.1,
Solyc04g080500.2, Solyc07g043710.2, Solyc00g031040.1, Solyc10g011910.2, Solyc06g024280.1, Solyc00g031500.1, Solyc07g038190.2, Solyc09g055410.1, Solyc03g034070.1, Solyc06g063200.1, Solyc12g035700.1, Solyc01g080500.2, Solyc06g072670.2, Solyc05g052470.2, Solyc00g019630.1, Solyc07g054620.2, Solyc09g098310.2, Solyc12g010190.1, Solyc03g051820.1, Solyc03g098390.1, Solyc01g009950.1, Solyc10g051080.1, Solyc00g113730.1, Solyc02g063210.1, Solyc07g006150.2,
Solyc10g086160.1, Solyc04g082530.2, Solyc03g114740.2, Solyc02g043930.1, Solyc04g080120.1, Solyc00g028520.1, Solyc03g121730.2, Solyc09g031920.1, Solyc07g066670.2, Solyc00g006690.2, Solyc11g038350.1, Solyc04g077130.1, Solyc12g005910.1, Solyc10g076640.1, Solyc08g007160.2, MTS2, Solyc12g098830.1, Solyc01g088010.1, Solyc02g069740.2, Cab-3C, Solyc09g018320.1, Solyc12g040640.1, Solyc08g044520.1, Solyc03g096940.2, CAB1B,
Solyc09g057890.1, Solyc00g007950.1, Solyc01g022760.1, Solyc04g008350.1, Solyc05g012740.1, Solyc08g065990.2, Solyc00g011150.1, Solyc02g064600.2, AAP2, Solyc04g014900.2, Solyc03g113550.2, Solyc11g027760.1, Solyc06g019190.1, Solyc03g120810.2, Solyc04g025420.1, Solyc10g045370.1, Solyc12g017290.1, Solyc02g085390.2, TFAM2, Solyc11g027690.1, Solyc02g083170.2, Solyc06g048550.1, Solyc02g049090.1, Solyc06g054220.2, Solyc00g006660.1,
Solyc10g019170.1, Solyc06g054260.1, Solyc09g031750.2, SppS, Solyc12g094520.1, Solyc03g097460.2, Solyc02g014640.1, Solyc09g037160.1, Solyc00g105750.1, Solyc00g008580.1, Solyc12g044450.1, Solyc04g009670.1, Solyc02g070590.2, Solyc01g111030.1, Solyc04g051630.1, Solyc06g008250.2, Solyc10g008410.1, Solyc01g010680.1, Solyc01g007110.2, Solyc12g006020.1, Solyc05g052930.2, Solyc01g007750.2, Solyc03g046410.2, Solyc02g014380.2, Solyc00g031720.1,
Solyc02g061930.1, Solyc10g080370.1, Solyc07g006950.2, Solyc00g041200.1, Solyc11g072050.1, Solyc09g015820.2, Solyc03g006130.2, Solyc05g026470.1, Solyc07g053860.2, Solyc02g068120.2, Solyc01g065580.2, Solyc03g120120.2, Solyc03g005920.2, Solyc01g105630.2, Solyc02g032450.2, Solyc02g086080.2, Solyc02g069420.2, MMP2, Solyc03g046330.1, Solyc12g082760.1, Solyc12g044470.1, Solyc03g025500.2, Solyc07g008650.2, Solyc12g035240.1, Solyc05g013510.2,
Solyc07g064690.1, Solyc12g088090.1, Solyc03g098380.1, Solyc07g049570.2, Solyc11g008590.1, Solyc04g008240.2, Solyc09g089830.2, Solyc00g007970.1, Solyc03g121030.1, Solyc06g061220.1, Solyc00g031730.1, Solyc07g055250.2, Solyc02g091060.1, Solyc01g090780.2, ASAT3, Solyc00g128870.2, Solyc00g120120.1, Solyc01g008220.2, Solyc06g069420.2, Solyc10g050680.1, Solyc00g036740.1, Solyc06g011580.1, Solyc02g093060.2, Solyc01g104210.2, Solyc04g049620.2,
Solyc01g113500.1, Solyc09g010840.1, Solyc01g112140.2, Solyc05g009240.2, Solyc00g020950.1, Solyc00g008270.1
